Fatty acid biosynthesis - Enterococcus gilvus
KEGG pathway egv00061
Organism: Enterococcus gilvus (Prokaryotes > Bacteria > Bacilli > Enterococcus)
Derived from the reference map by orthology, which does not show that the pathway is active here.
Class: Metabolism > Lipid metabolism

[Fatty acid biosynthesis, elongation (module M00083, complete in this genome)]
Step 1: Acetyl-[acyl-carrier protein] + Malonyl-[acyl-carrier protein] => Acetoacetyl-[acp]. Acetyl-[acyl-carrier protein] + Malonyl-[acyl-carrier protein] <=> Acetoacetyl-[acp] + CO2 + Acyl-carrier protein (R04355, EC 2.3.1.179). Catalysed by 3-oxoacyl-[acyl-carrier-protein] synthase II: fabF (EGCR1_07840).
Step 2: Acetoacetyl-[acp] <=> (3R)-3-Hydroxybutanoyl-[acyl-carrier protein]. (3R)-3-Hydroxybutanoyl-[acyl-carrier protein] + NADP+ <=> Acetoacetyl-[acp] + NADPH + H+ (R04533, EC 1.1.1.100). Catalysed by 3-oxoacyl-[acyl-carrier protein] reductase: EGCR1_12970, fabG (EGCR1_07845), EGCR1_13255, EGCR1_01815.
Step 3: (3R)-3-Hydroxybutanoyl-[acyl-carrier protein] <=> But-2-enoyl-[acyl-carrier protein]. (3R)-3-Hydroxybutanoyl-[acyl-carrier protein] <=> But-2-enoyl-[acyl-carrier protein] + H2O (R04428, EC 4.2.1.59). Catalysed by 3-hydroxyacyl-[acyl-carrier-protein] dehydratase: EGCR1_05195, fabZ (EGCR1_07830).
Step 4: But-2-enoyl-[acyl-carrier protein] <=> Butyryl-[acp]. Butyryl-[acp] + NAD+ <=> But-2-enoyl-[acyl-carrier protein] + NADH + H+ (R04429, EC 1.3.1.9). Catalysed by enoyl-[acyl-carrier protein] reductase I: EGCR1_05190. Alternatively: Butyryl-[acp] + NADP+ <=> But-2-enoyl-[acyl-carrier protein] + NADPH + H+ (R04430, EC 1.3.1.10). Catalysed by enoyl-[acyl-carrier protein] reductase I: EGCR1_05190.
Step 5: Butyryl-[acp] + Malonyl-[acyl-carrier protein] => 3-Oxohexanoyl-[acp]. Butyryl-[acp] + Malonyl-[acyl-carrier protein] <=> 3-Oxohexanoyl-[acp] + CO2 + Acyl-carrier protein (R04952, EC 2.3.1.179). Catalysed by 3-oxoacyl-[acyl-carrier-protein] synthase II: fabF.
Step 6: 3-Oxohexanoyl-[acp] <=> (3R)-3-Hydroxyhexanoyl-[acyl-carrier protein]. (3R)-3-Hydroxyhexanoyl-[acyl-carrier protein] + NADP+ <=> 3-Oxohexanoyl-[acp] + NADPH + H+ (R04953, EC 1.1.1.100). Catalysed by 3-oxoacyl-[acyl-carrier protein] reductase: EGCR1_12970, fabG, EGCR1_13255, EGCR1_01815.
Step 7: (3R)-3-Hydroxyhexanoyl-[acyl-carrier protein] <=> trans-Hex-2-enoyl-[acp]. (3R)-3-Hydroxyhexanoyl-[acyl-carrier protein] <=> trans-Hex-2-enoyl-[acp] + H2O (R04954, EC 4.2.1.59). Catalysed by 3-hydroxyacyl-[acyl-carrier-protein] dehydratase: EGCR1_05195, fabZ.
Step 8: trans-Hex-2-enoyl-[acp] <=> Hexanoyl-[acp]. Hexanoyl-[acp] + NAD+ <=> trans-Hex-2-enoyl-[acp] + NADH + H+ (R04955, EC 1.3.1.9). Catalysed by enoyl-[acyl-carrier protein] reductase I: EGCR1_05190. Alternatively: Hexanoyl-[acp] + NADP+ <=> trans-Hex-2-enoyl-[acp] + NADPH + H+ (R04956, EC 1.3.1.10). Catalysed by enoyl-[acyl-carrier protein] reductase I: EGCR1_05190.
Step 9: Hexanoyl-[acp] + Malonyl-[acyl-carrier protein] => 3-Oxooctanoyl-[acp]. Hexanoyl-[acp] + Malonyl-[acyl-carrier protein] <=> 3-Oxooctanoyl-[acp] + CO2 + Acyl-carrier protein (R04957, EC 2.3.1.179). Catalysed by 3-oxoacyl-[acyl-carrier-protein] synthase II: fabF.
Step 10: 3-Oxooctanoyl-[acp] <=> (3R)-3-Hydroxyoctanoyl-[acyl-carrier protein]. (3R)-3-Hydroxyoctanoyl-[acyl-carrier protein] + NADP+ <=> 3-Oxooctanoyl-[acp] + NADPH + H+ (R04536, EC 1.1.1.100). Catalysed by 3-oxoacyl-[acyl-carrier protein] reductase: EGCR1_12970, fabG, EGCR1_13255, EGCR1_01815.
Step 11: (3R)-3-Hydroxyoctanoyl-[acyl-carrier protein] <=> trans-Oct-2-enoyl-[acp]. (3R)-3-Hydroxyoctanoyl-[acyl-carrier protein] <=> trans-Oct-2-enoyl-[acp] + H2O (R04537, EC 4.2.1.59). Catalysed by 3-hydroxyacyl-[acyl-carrier-protein] dehydratase: EGCR1_05195, fabZ.
Step 12: trans-Oct-2-enoyl-[acp] <=> Octanoyl-[acp]. Octanoyl-[acp] + NAD+ <=> trans-Oct-2-enoyl-[acp] + NADH + H+ (R04958, EC 1.3.1.9). Catalysed by enoyl-[acyl-carrier protein] reductase I: EGCR1_05190. Alternatively: Octanoyl-[acp] + NADP+ <=> trans-Oct-2-enoyl-[acp] + NADPH + H+ (R04959, EC 1.3.1.10). Catalysed by enoyl-[acyl-carrier protein] reductase I: EGCR1_05190.
Step 13: Octanoyl-[acp] + Malonyl-[acyl-carrier protein] => 3-Oxodecanoyl-[acp]. Octanoyl-[acp] + Malonyl-[acyl-carrier protein] <=> 3-Oxodecanoyl-[acp] + CO2 + Acyl-carrier protein (R04960, EC 2.3.1.179). Catalysed by 3-oxoacyl-[acyl-carrier-protein] synthase II: fabF.
Step 14: 3-Oxodecanoyl-[acp] <=> (3R)-3-Hydroxydecanoyl-[acyl-carrier protein]. (3R)-3-Hydroxydecanoyl-[acyl-carrier protein] + NADP+ <=> 3-Oxodecanoyl-[acp] + NADPH (R04534, EC 1.1.1.100). Catalysed by 3-oxoacyl-[acyl-carrier protein] reductase: EGCR1_12970, fabG, EGCR1_13255, EGCR1_01815.
Step 15: (3R)-3-Hydroxydecanoyl-[acyl-carrier protein] <=> trans-Dec-2-enoyl-[acp]. (3R)-3-Hydroxydecanoyl-[acyl-carrier protein] <=> trans-Dec-2-enoyl-[acp] + H2O (R04535, EC 4.2.1.59). Catalysed by 3-hydroxyacyl-[acyl-carrier-protein] dehydratase: EGCR1_05195, fabZ.
Step 16: trans-Dec-2-enoyl-[acp] <=> Decanoyl-[acp]. Decanoyl-[acp] + NAD+ <=> trans-Dec-2-enoyl-[acp] + NADH + H+ (R04961, EC 1.3.1.9). Catalysed by enoyl-[acyl-carrier protein] reductase I: EGCR1_05190. Alternatively: Decanoyl-[acp] + NADP+ <=> trans-Dec-2-enoyl-[acp] + NADPH + H+ (R04962, EC 1.3.1.10). Catalysed by enoyl-[acyl-carrier protein] reductase I: EGCR1_05190.
Step 17: Decanoyl-[acp] + Malonyl-[acyl-carrier protein] => 3-Oxododecanoyl-[acp]. Decanoyl-[acp] + Malonyl-[acyl-carrier protein] <=> 3-Oxododecanoyl-[acp] + CO2 + Acyl-carrier protein (R04963, EC 2.3.1.179). Catalysed by 3-oxoacyl-[acyl-carrier-protein] synthase II: fabF.
Step 18: 3-Oxododecanoyl-[acp] <=> (3R)-3-Hydroxydodecanoyl-[acyl-carrier protein]. (3R)-3-Hydroxydodecanoyl-[acyl-carrier protein] + NADP+ <=> 3-Oxododecanoyl-[acp] + NADPH + H+ (R04964, EC 1.1.1.100). Catalysed by 3-oxoacyl-[acyl-carrier protein] reductase: EGCR1_12970, fabG, EGCR1_13255, EGCR1_01815.
Step 19: (3R)-3-Hydroxydodecanoyl-[acyl-carrier protein] <=> trans-Dodec-2-enoyl-[acp]. (3R)-3-Hydroxydodecanoyl-[acyl-carrier protein] <=> trans-Dodec-2-enoyl-[acp] + H2O (R04965, EC 4.2.1.59). Catalysed by 3-hydroxyacyl-[acyl-carrier-protein] dehydratase: EGCR1_05195, fabZ.
Step 20: trans-Dodec-2-enoyl-[acp] <=> Dodecanoyl-[acyl-carrier protein]. Dodecanoyl-[acyl-carrier protein] + NAD+ <=> trans-Dodec-2-enoyl-[acp] + NADH + H+ (R04724, EC 1.3.1.9). Catalysed by enoyl-[acyl-carrier protein] reductase I: EGCR1_05190. Alternatively: Dodecanoyl-[acyl-carrier protein] + NADP+ <=> trans-Dodec-2-enoyl-[acp] + NADPH + H+ (R04725, EC 1.3.1.10). Catalysed by enoyl-[acyl-carrier protein] reductase I: EGCR1_05190.
Step 21: Dodecanoyl-[acyl-carrier protein] + Malonyl-[acyl-carrier protein] => 3-Oxotetradecanoyl-[acp]. Dodecanoyl-[acyl-carrier protein] + Malonyl-[acyl-carrier protein] <=> 3-Oxotetradecanoyl-[acp] + CO2 + Acyl-carrier protein (R04726, EC 2.3.1.179). Catalysed by 3-oxoacyl-[acyl-carrier-protein] synthase II: fabF.
Step 22: 3-Oxotetradecanoyl-[acp] <=> (3R)-3-Hydroxytetradecanoyl-[acyl-carrier protein]. (3R)-3-Hydroxytetradecanoyl-[acyl-carrier protein] + NADP+ <=> 3-Oxotetradecanoyl-[acp] + NADPH + H+ (R04566, EC 1.1.1.100). Catalysed by 3-oxoacyl-[acyl-carrier protein] reductase: EGCR1_12970, fabG, EGCR1_13255, EGCR1_01815.
Step 23: (3R)-3-Hydroxytetradecanoyl-[acyl-carrier protein] <=> trans-Tetradec-2-enoyl-[acp]. (3R)-3-Hydroxytetradecanoyl-[acyl-carrier protein] <=> trans-Tetradec-2-enoyl-[acp] + H2O (R04568, EC 4.2.1.59). Catalysed by 3-hydroxyacyl-[acyl-carrier-protein] dehydratase: EGCR1_05195, fabZ.
Step 24: trans-Tetradec-2-enoyl-[acp] <=> Tetradecanoyl-[acp]. Tetradecanoyl-[acp] + NAD+ <=> trans-Tetradec-2-enoyl-[acp] + NADH + H+ (R04966, EC 1.3.1.9). Catalysed by enoyl-[acyl-carrier protein] reductase I: EGCR1_05190. Alternatively: Tetradecanoyl-[acp] + NADP+ <=> trans-Tetradec-2-enoyl-[acp] + NADPH + H+ (R04967, EC 1.3.1.10). Catalysed by enoyl-[acyl-carrier protein] reductase I: EGCR1_05190.
Step 25: Tetradecanoyl-[acp] + Malonyl-[acyl-carrier protein] => 3-Oxohexadecanoyl-[acp]. Tetradecanoyl-[acp] + Malonyl-[acyl-carrier protein] <=> 3-Oxohexadecanoyl-[acp] + CO2 + Acyl-carrier protein (R04968, EC 2.3.1.179). Catalysed by 3-oxoacyl-[acyl-carrier-protein] synthase II: fabF.
Step 26: 3-Oxohexadecanoyl-[acp] <=> (3R)-3-Hydroxypalmitoyl-[acyl-carrier protein]. (3R)-3-Hydroxypalmitoyl-[acyl-carrier protein] + NADP+ <=> 3-Oxohexadecanoyl-[acp] + NADPH + H+ (R04543, EC 1.1.1.100). Catalysed by 3-oxoacyl-[acyl-carrier protein] reductase: EGCR1_12970, fabG, EGCR1_13255, EGCR1_01815.
Step 27: (3R)-3-Hydroxypalmitoyl-[acyl-carrier protein] <=> trans-Hexadec-2-enoyl-[acp]. (3R)-3-Hydroxypalmitoyl-[acyl-carrier protein] <=> trans-Hexadec-2-enoyl-[acp] + H2O (R04544, EC 4.2.1.59). Catalysed by 3-hydroxyacyl-[acyl-carrier-protein] dehydratase: EGCR1_05195, fabZ.
Step 28: trans-Hexadec-2-enoyl-[acp] <=> Hexadecanoyl-[acp]. Hexadecanoyl-[acp] + NAD+ <=> trans-Hexadec-2-enoyl-[acp] + NADH + H+ (R04969, EC 1.3.1.9). Catalysed by enoyl-[acyl-carrier protein] reductase I: EGCR1_05190. Alternatively: Hexadecanoyl-[acp] + NADP+ <=> trans-Hexadec-2-enoyl-[acp] + NADPH + H+ (R04970, EC 1.3.1.10). Catalysed by enoyl-[acyl-carrier protein] reductase I: EGCR1_05190.

[Fatty acid biosynthesis, initiation (module M00082, complete in this genome)]
Step 1: Acetyl-CoA <=> Malonyl-CoA. ATP + Acetyl-CoA + HCO3- <=> ADP + Orthophosphate + Malonyl-CoA (R00742, EC 6.4.1.2). Catalysed by acetyl-CoA carboxylase, biotin carboxylase subunit: EGCR1_07825; acetyl-CoA carboxylase carboxyl transferase subunit alpha: EGCR1_07815; acetyl-CoA carboxylase carboxyl transferase subunit beta: EGCR1_07820; acetyl-CoA carboxylase biotin carboxyl carrier protein: accB (EGCR1_07835).
Step 2: Malonyl-CoA => Malonyl-[acyl-carrier protein]. Malonyl-CoA + Acyl-carrier protein <=> CoA + Malonyl-[acyl-carrier protein] (R01626, EC 2.3.1.39). Catalysed by [acyl-carrier-protein] S-malonyltransferase: fabD (EGCR1_07850).
Step 3: From the substrate of step 1: Acetyl-CoA => Acetyl-[acyl-carrier protein]. Reaction R01624. No gene is listed for this step.
Step 4: Acetyl-[acyl-carrier protein] + Malonyl-[acyl-carrier protein] => Acetoacetyl-[acp]. Reaction R04355 (fabF), as in step 1 of module M00083.
* Alternative to steps 3-4: Acetyl-CoA + Malonyl-[acyl-carrier protein] => Acetoacetyl-[acp]. Acetyl-CoA + Malonyl-[acyl-carrier protein] <=> Acetoacetyl-[acp] + CoA + CO2 (R10707, EC 2.3.1.180). Catalysed by 3-oxoacyl-[acyl-carrier-protein] synthase III: EGCR1_07860.

[Further reactions]
* Acyl-[acyl-carrier protein] + Malonyl-[acyl-carrier protein] => 3-Oxoacyl-[acyl-carrier protein]. Acyl-[acyl-carrier protein] + Malonyl-[acyl-carrier protein] <=> 3-Oxoacyl-[acyl-carrier protein] + CO2 + Acyl-carrier protein (R02768, EC 2.3.1.179). Catalysed by 3-oxoacyl-[acyl-carrier-protein] synthase II: fabF.
* 3-Oxoacyl-[acyl-carrier protein] <=> (3R)-3-Hydroxyacyl-[acyl-carrier protein]. (3R)-3-Hydroxyacyl-[acyl-carrier protein] + NADP+ <=> 3-Oxoacyl-[acyl-carrier protein] + NADPH + H+ (R02767, EC 1.1.1.100). Catalysed by 3-oxoacyl-[acyl-carrier protein] reductase: EGCR1_12970, fabG, EGCR1_13255, EGCR1_01815.
* (3R)-3-Hydroxyacyl-[acyl-carrier protein] <=> trans-2,3-Dehydroacyl-[acyl-carrier protein]. (3R)-3-Hydroxyacyl-[acyl-carrier protein] <=> trans-2,3-Dehydroacyl-[acyl-carrier protein] + H2O (R10208, EC 4.2.1.59). Catalysed by 3-hydroxyacyl-[acyl-carrier-protein] dehydratase: EGCR1_05195, fabZ.
* trans-2,3-Dehydroacyl-[acyl-carrier protein] <=> Acyl-[acyl-carrier protein]. Acyl-[acyl-carrier protein] + NAD+ <=> trans-2,3-Dehydroacyl-[acyl-carrier protein] + NADH + H+ (R01403, EC 1.3.1.9). Catalysed by enoyl-[acyl-carrier protein] reductase I: EGCR1_05190.
* trans-2,3-Dehydroacyl-[acyl-carrier protein] <=> Acyl-[acyl-carrier protein]. Acyl-[acyl-carrier protein] + NADP+ <=> trans-2,3-Dehydroacyl-[acyl-carrier protein] + NADPH + H+ (R01404, EC 1.3.1.10). Catalysed by enoyl-[acyl-carrier protein] reductase I: EGCR1_05190.
* Hexadecanoyl-[acp] + Malonyl-[acyl-carrier protein] => 3-Oxostearoyl-[acp]. Hexadecanoyl-[acp] + Malonyl-[acyl-carrier protein] <=> 3-Oxostearoyl-[acp] + Acyl-carrier protein + CO2 (R07762, EC 2.3.1.179). Catalysed by 3-oxoacyl-[acyl-carrier-protein] synthase II: fabF.
* 3-Oxostearoyl-[acp] <=> (3R)-3-Hydroxyoctadecanoyl-[acyl-carrier protein]. 3-Oxostearoyl-[acp] + NADPH + H+ <=> (3R)-3-Hydroxyoctadecanoyl-[acyl-carrier protein] + NADP+ (R07763, EC 1.1.1.100). Catalysed by 3-oxoacyl-[acyl-carrier protein] reductase: EGCR1_12970, fabG, EGCR1_13255, EGCR1_01815.
* (3R)-3-Hydroxyoctadecanoyl-[acyl-carrier protein] <=> (2E)-Octadecenoyl-[acp]. (3R)-3-Hydroxyoctadecanoyl-[acyl-carrier protein] <=> (2E)-Octadecenoyl-[acp] + H2O (R07764, EC 2.3.1.-, 4.2.1.-). Catalysed by 3-hydroxyacyl-[acyl-carrier-protein] dehydratase: EGCR1_05195, fabZ.
* (2E)-Octadecenoyl-[acp] <=> Octadecanoyl-[acyl-carrier protein]. (2E)-Octadecenoyl-[acp] + NADH + H+ <=> Octadecanoyl-[acyl-carrier protein] + NAD+ (R07765, EC 1.3.1.9). Catalysed by enoyl-[acyl-carrier protein] reductase I: EGCR1_05190.

[Other genes on the map]
* EGCR1_07855: acyl carrier protein [K02078]
* acpP (EGCR1_13675): acyl carrier protein [K02078]

[Modules complete in this genome]
* Fatty acid biosynthesis, initiation (M00082)
* Fatty acid biosynthesis, elongation (M00083)
